Lipoprotein biosynthesis (signal peptide cleavage) in Dictyoglomus thermophilum H-6-12

Class: Protein modification. Proteins placed by automatic annotation (unreviewed entries).

Other members. Genes: lspA (DICTH_0801, B5YDQ9)
